Protein homeostasis > protein quality control > cytosolic  Hsp70 chaperone system > nucleotide exchange factor (FES1)
Zostera marina, MapMan bin assignment (PLAZA 5.0)

Identifier: 19.1.5.3
Parent bin: Protein homeostasis > protein quality control > cytosolic  Hsp70 chaperone system

Genes assigned to this bin (2):
- Zosma03g20580
- Zosma01g25470
